A KEGG organism pathway
Organism: Micromonas pusilla (Eukaryotes > Plants > Green algae > Mamiellophyceae)
Genes are placed on KEGG's reference pathway by orthology. The organism may not use every step.

Genes:
- MICPUCDRAFT_21075: uncharacterized protein [K04392]
- TOR (MICPUCDRAFT_21889): target of rapamycin kinase [K07203; EC 2.7.11.1]

This pathway is Integrin signaling - Micromonas pusilla.
KEGG pathway mpp04518
